One subsystem of ecModel_batch (Yeast-Species-GEMs, ec_Schizosaccharomyces_pombe_GEM), a genome-scale metabolic model of Schizosaccharomyces pombe: 3 reactions and 3 genes.

- ATP + L-aspartate + 1.2237e-06 prot_O60163 => 4-phospho-L-aspartate + ADP in the cytoplasm. aspartate kinase (No1), encoded by HOM3 [AK_SCHPO].
- 4-phospho-L-aspartate + H+ + NADPH + 0.0023148 prot_P78780 => L-aspartate 4-semialdehyde + NADP(+) + phosphate in the cytoplasm. aspartate-semialdehyde dehydrogenase (No1), encoded by HOM2 [DHAS_SCHPO].
- ATP + H+ + sulphate + 0.00018643 prot_P78937 => 5'-adenylyl sulfate + diphosphate in the cytoplasm. sulfate adenylyltransferase (No1), encoded by MET3 [MET3_SCHPO].

Subsystem: Monobactam biosynthesis